Organism: Eucalyptus grandis
Source: MapMan bin assignment (PLAZA 5.0)

Subgroup 1 (8):
LOC104447177, LOC104423661, LOC104445237, LOC104447181, LOC104445238, LOC104442902, LOC104447180, LOC104447179

MapMan bin: Protein modification > glycosylation > C-linked glycosylation
Identifier: 18.1.3
Parent bin: Protein modification > glycosylation
Child terms with annotated genes: Protein modification > glycosylation > C-linked glycosylation > C-glucosyltransferase (CGT) (8)
